Metabolism and regulation (part 3 of 3)

Organism: Oryza meyeriana var. granulata
Source: Plant Reactome R-OGR-2744345; GO: metabolic process (GO:0008152)

Inferred computationally, by protein orthology, from the curated rice pathway; names of forms and residue numbers follow that pathway's proteins.

Genes, continued: GrLcomp82993_c0_seq1, GrLcomp82993_c0_seq2, GrLcomp83033_c0_seq1, GrLcomp83033_c0_seq2, GrLcomp83039_c0_seq1, GrLcomp83067_c0_seq1, GrLcomp83121_c0_seq1, GrLcomp83123_c0_seq1, GrLcomp83128_c0_seq1, GrLcomp83140_c0_seq1, GrLcomp83140_c0_seq2, GrLcomp83140_c0_seq3, GrLcomp83159_c0_seq1, GrLcomp83178_c0_seq1, GrLcomp83187_c0_seq1, GrLcomp83187_c0_seq2, GrLcomp83286_c0_seq1, GrLcomp83322_c0_seq1, GrLcomp83324_c0_seq1, GrLcomp83408_c0_seq1, GrLcomp83433_c0_seq1, GrLcomp83464_c1_seq1, GrLcomp83569_c0_seq1, GrLcomp83569_c0_seq2, GrLcomp83576_c0_seq1, GrLcomp83576_c0_seq2, GrLcomp83659_c0_seq1, GrLcomp83678_c0_seq1, GrLcomp83680_c0_seq1, GrLcomp83690_c0_seq1, GrLcomp83690_c0_seq2, GrLcomp83759_c0_seq1, GrLcomp83821_c0_seq1, GrLcomp83830_c0_seq1, GrLcomp83837_c0_seq1, GrLcomp83837_c0_seq3, GrLcomp83843_c0_seq1, GrLcomp83847_c0_seq1, GrLcomp83856_c0_seq1, GrLcomp83880_c0_seq1, GrLcomp83908_c0_seq1, GrLcomp83908_c0_seq2, GrLcomp83914_c0_seq1, GrLcomp83924_c0_seq1, GrLcomp83926_c0_seq1, GrLcomp83937_c0_seq1, GrLcomp83937_c0_seq2, GrLcomp83963_c0_seq1, GrLcomp83963_c0_seq2, GrLcomp84007_c0_seq1, GrLcomp84044_c0_seq1, GrLcomp84069_c0_seq1, GrLcomp84073_c0_seq1, GrLcomp84170_c0_seq1, GrLcomp84170_c0_seq2, GrLcomp84170_c0_seq3, GrLcomp84171_c0_seq1, GrLcomp84171_c0_seq2, GrLcomp84215_c0_seq1, GrLcomp84249_c0_seq1, GrLcomp84249_c0_seq2, GrLcomp84264_c0_seq1, GrLcomp84270_c0_seq1, GrLcomp84324_c0_seq1, GrLcomp84347_c0_seq1, GrLcomp84347_c0_seq2, GrLcomp84375_c0_seq1, GrLcomp84414_c0_seq1, GrLcomp84416_c0_seq1, GrLcomp84417_c0_seq1, GrLcomp84693_c0_seq1, GrLcomp84944_c0_seq1, GrLcomp85022_c0_seq1, GrLcomp85145_c0_seq1, GrLcomp85159_c0_seq1, GrLcomp85246_c0_seq1, GrLcomp85246_c0_seq2, GrLcomp85297_c0_seq1, GrLcomp85297_c0_seq2, GrLcomp85297_c0_seq3, GrLcomp85317_c0_seq1, GrLcomp85340_c0_seq1, GrLcomp85340_c0_seq2, GrLcomp85445_c0_seq1, GrLcomp85445_c0_seq2, GrLcomp85468_c0_seq1, GrLcomp85497_c0_seq1, GrLcomp85497_c0_seq2, GrLcomp85524_c0_seq1, GrLcomp85528_c0_seq1, GrLcomp85534_c0_seq1, GrLcomp85565_c0_seq1, GrLcomp85649_c0_seq1, GrLcomp85698_c0_seq1, GrLcomp85698_c0_seq2, GrLcomp85751_c0_seq1, GrLcomp85803_c1_seq2, GrLcomp85803_c1_seq5, GrLcomp85870_c0_seq1, GrLcomp85886_c0_seq1, GrLcomp85888_c0_seq1, GrLcomp85888_c0_seq2, GrLcomp85895_c0_seq1, GrLcomp86128_c0_seq1, GrLcomp86128_c1_seq1, GrLcomp86128_c1_seq2, GrLcomp86242_c0_seq1, GrLcomp86296_c0_seq1, GrLcomp86296_c0_seq2, GrLcomp86296_c0_seq3, GrLcomp86296_c0_seq4, GrLcomp86358_c0_seq1, GrLcomp86416_c0_seq1, GrLcomp86625_c0_seq1, GrLcomp86625_c0_seq2, GrLcomp86779_c0_seq1, GrLcomp86779_c0_seq2, GrLcomp86779_c0_seq3, GrLcomp86779_c0_seq4, GrLcomp86873_c0_seq1, GrLcomp86873_c0_seq2, GrLcomp87106_c0_seq1, GrLcomp87106_c0_seq3, GrLcomp87191_c0_seq1, GrLcomp87213_c0_seq1, GrLcomp87282_c0_seq1, GrLcomp87282_c0_seq2, GrLcomp87318_c0_seq1, GrLcomp87318_c0_seq10, GrLcomp87318_c0_seq11, GrLcomp87318_c0_seq12, GrLcomp87318_c0_seq13, GrLcomp87318_c0_seq14, GrLcomp87318_c0_seq15, GrLcomp87318_c0_seq16, GrLcomp87318_c0_seq17, GrLcomp87318_c0_seq18, GrLcomp87318_c0_seq2, GrLcomp87318_c0_seq3, GrLcomp87318_c0_seq4, GrLcomp87318_c0_seq5, GrLcomp87318_c0_seq6, GrLcomp87318_c0_seq7, GrLcomp87318_c0_seq8, GrLcomp87318_c0_seq9, GrLcomp87326_c0_seq1, GrLcomp87326_c0_seq2, GrLcomp87326_c0_seq3, GrLcomp87590_c0_seq1, GrLcomp87649_c0_seq1, GrLcomp87672_c0_seq1, GrLcomp87672_c0_seq2, GrLcomp87761_c0_seq1, GrLcomp87771_c0_seq1, GrLcomp87775_c0_seq1, GrLcomp87775_c0_seq2, GrLcomp87777_c0_seq1, GrLcomp87777_c0_seq2, GrLcomp87777_c0_seq3, GrLcomp87777_c0_seq4, GrLcomp87798_c0_seq1, GrLcomp87828_c0_seq1, GrLcomp87828_c0_seq2, GrLcomp87828_c0_seq3, GrLcomp87837_c0_seq1, GrLcomp87839_c0_seq1, GrLcomp87841_c0_seq1, GrLcomp87863_c0_seq1, GrLcomp87865_c0_seq1, GrLcomp87930_c0_seq1, GrLcomp87944_c0_seq1, GrLcomp87944_c0_seq2, GrLcomp87944_c0_seq3, GrLcomp88010_c0_seq1, GrLcomp88010_c0_seq2, GrLcomp88010_c0_seq3, GrLcomp88025_c0_seq1, GrLcomp88025_c0_seq2, GrLcomp88085_c0_seq1, GrLcomp88106_c0_seq1, GrLcomp88106_c0_seq10, GrLcomp88106_c0_seq12, GrLcomp88106_c0_seq2, GrLcomp88106_c0_seq3, GrLcomp88106_c0_seq4, GrLcomp88106_c0_seq5, GrLcomp88106_c0_seq6, GrLcomp88106_c0_seq7, GrLcomp88106_c0_seq9, GrLcomp88167_c0_seq2, GrLcomp88199_c0_seq1, GrLcomp88199_c0_seq2, GrLcomp88224_c0_seq1, GrLcomp88227_c0_seq1, GrLcomp88284_c0_seq1, GrLcomp88318_c0_seq1, GrLcomp88327_c0_seq1, GrLcomp88337_c0_seq1, GrLcomp88337_c0_seq2, GrLcomp88341_c1_seq1, GrLcomp88365_c0_seq1, GrLcomp88439_c0_seq1, GrLcomp88439_c0_seq2, GrLcomp88439_c0_seq3, GrLcomp88467_c0_seq1, GrLcomp88534_c0_seq1, GrLcomp88567_c0_seq1, GrLcomp88587_c0_seq1, GrLcomp88598_c0_seq1, GrLcomp88663_c0_seq1, GrLcomp88663_c0_seq10, GrLcomp88663_c0_seq2, GrLcomp88663_c0_seq3, GrLcomp88663_c0_seq4, GrLcomp88663_c0_seq5, GrLcomp88663_c0_seq6, GrLcomp88663_c0_seq7, GrLcomp88663_c0_seq9, GrLcomp88672_c0_seq1, GrLcomp88679_c0_seq1, GrLcomp88680_c0_seq2, GrLcomp88680_c0_seq3, GrLcomp88680_c0_seq4, GrLcomp88737_c0_seq1, GrLcomp88761_c0_seq2, GrLcomp88761_c0_seq5, GrLcomp88904_c0_seq1, GrLcomp88952_c0_seq1, GrLcomp88982_c0_seq1, GrLcomp89038_c0_seq1, GrLcomp89043_c0_seq1, GrLcomp89043_c0_seq10, GrLcomp89043_c0_seq11, GrLcomp89043_c0_seq12, GrLcomp89043_c0_seq2, GrLcomp89043_c0_seq3, GrLcomp89043_c0_seq4, GrLcomp89043_c0_seq5, GrLcomp89043_c0_seq6, GrLcomp89043_c0_seq7, GrLcomp89043_c0_seq8, GrLcomp89043_c0_seq9, GrLcomp89067_c0_seq1, GrLcomp89067_c0_seq2, GrLcomp89067_c0_seq3, GrLcomp89067_c0_seq4, GrLcomp89067_c0_seq5, GrLcomp89067_c0_seq6, GrLcomp89080_c0_seq1, GrLcomp89080_c0_seq2, GrLcomp89120_c0_seq1, GrLcomp89120_c0_seq2, GrLcomp89120_c0_seq3, GrLcomp89121_c0_seq1, GrLcomp89123_c0_seq1, GrLcomp89175_c0_seq1, GrLcomp89214_c0_seq1, GrLcomp89414_c0_seq1, GrLcomp89422_c1_seq1, GrLcomp89446_c0_seq1, GrLcomp89487_c0_seq1, GrLcomp89487_c0_seq3, GrLcomp89531_c0_seq1, GrLcomp89531_c0_seq2, GrLcomp89540_c0_seq1, GrLcomp89564_c0_seq1, GrLcomp89565_c0_seq1, GrLcomp89565_c0_seq2, GrLcomp89598_c0_seq1, GrLcomp89602_c0_seq1, GrLcomp89717_c0_seq1, GrLcomp89722_c0_seq2, GrLcomp89783_c0_seq1, GrLcomp89783_c0_seq2, GrLcomp89783_c0_seq3, GrLcomp89783_c0_seq4, GrLcomp89783_c0_seq5, GrLcomp89783_c0_seq6, GrLcomp89861_c0_seq1, GrLcomp89863_c0_seq1, GrLcomp89863_c0_seq2, GrLcomp89880_c0_seq1, GrLcomp89992_c0_seq1, GrLcomp90006_c0_seq1, GrLcomp90056_c0_seq1, GrLcomp90155_c0_seq1, GrLcomp90174_c0_seq1, GrLcomp90174_c0_seq2, GrLcomp90174_c0_seq3, GrLcomp90188_c0_seq1, GrLcomp902600_c0_seq1, GrLcomp90291_c0_seq1, GrLcomp90387_c0_seq1, GrLcomp90387_c0_seq2, GrLcomp90387_c0_seq3, GrLcomp90387_c0_seq4, GrLcomp90387_c0_seq5, GrLcomp90387_c0_seq6, GrLcomp90392_c0_seq1, GrLcomp90392_c0_seq2, GrLcomp90408_c0_seq1, GrLcomp90408_c0_seq2, GrLcomp90413_c0_seq1, GrLcomp90427_c0_seq1, GrLcomp90472_c0_seq1, GrLcomp90546_c0_seq1, GrLcomp90618_c0_seq1, GrLcomp90727_c0_seq1, GrLcomp90767_c0_seq1, GrLcomp90767_c0_seq2, GrLcomp90767_c0_seq3, GrLcomp90767_c0_seq4, GrLcomp90767_c0_seq5, GrLcomp90767_c0_seq6, GrLcomp90824_c0_seq1, GrLcomp90824_c0_seq2, GrLcomp90824_c0_seq3, GrLcomp90832_c0_seq1, GrLcomp90892_c0_seq1, GrLcomp90909_c0_seq1, GrLcomp90939_c0_seq1, GrLcomp90939_c0_seq2, GrLcomp90940_c0_seq1, GrLcomp90940_c0_seq2, GrLcomp91109_c0_seq1, GrLcomp91112_c0_seq1, GrLcomp91112_c0_seq2, GrLcomp91112_c0_seq3, GrLcomp91132_c0_seq1, GrLcomp91151_c0_seq1, GrLcomp91177_c0_seq1, GrLcomp91177_c0_seq2, GrLcomp91177_c0_seq3, GrLcomp91185_c0_seq1, GrLcomp91185_c0_seq10, GrLcomp91185_c0_seq11, GrLcomp91185_c0_seq13, GrLcomp91185_c0_seq14, GrLcomp91185_c0_seq2, GrLcomp91185_c0_seq3, GrLcomp91185_c0_seq4, GrLcomp91185_c0_seq6, GrLcomp91185_c0_seq7, GrLcomp91185_c0_seq8, GrLcomp91185_c0_seq9, GrLcomp91232_c0_seq1, GrLcomp91232_c0_seq2, GrLcomp91280_c0_seq1, GrLcomp91327_c0_seq1, GrLcomp91332_c0_seq1, GrLcomp91332_c0_seq3, GrLcomp91359_c0_seq1, GrLcomp91359_c0_seq4, GrLcomp91362_c0_seq1, GrLcomp91362_c0_seq2, GrLcomp91363_c0_seq1, GrLcomp91381_c0_seq1, GrLcomp91419_c0_seq1, GrLcomp91426_c0_seq2, GrLcomp91443_c1_seq1, GrLcomp91488_c1_seq1, GrLcomp91511_c0_seq1, GrLcomp91511_c0_seq2, GrLcomp91694_c0_seq1, GrLcomp91707_c0_seq1, GrLcomp91707_c0_seq2, GrLcomp91715_c0_seq3, GrLcomp91717_c0_seq1, GrLcomp91717_c0_seq2, GrLcomp91727_c0_seq1, GrLcomp91750_c0_seq1, GrLcomp91783_c0_seq1, GrLcomp91789_c0_seq1, GrLcomp91805_c0_seq1, GrLcomp91817_c0_seq1, GrLcomp91817_c0_seq2, GrLcomp91823_c0_seq1, GrLcomp91873_c0_seq1, GrLcomp91931_c0_seq1, GrLcomp91981_c0_seq1, GrLcomp91992_c0_seq1, GrLcomp92084_c0_seq1, GrLcomp92118_c0_seq1, GrLcomp92118_c0_seq2, GrLcomp92129_c0_seq1, GrLcomp92130_c0_seq1, GrLcomp92130_c0_seq2, GrLcomp92153_c0_seq1, GrLcomp92153_c0_seq2, GrLcomp92153_c0_seq3, GrLcomp92153_c0_seq4, GrLcomp92153_c0_seq5, GrLcomp92153_c0_seq7, GrLcomp92153_c0_seq8, GrLcomp92166_c0_seq1, GrLcomp92166_c0_seq2, GrLcomp92241_c0_seq1, GrLcomp92298_c0_seq1, GrLcomp92298_c0_seq2, GrLcomp92298_c0_seq3, GrLcomp92303_c0_seq1, GrLcomp92317_c0_seq1, GrLcomp92372_c0_seq1, GrLcomp92372_c0_seq2, GrLcomp92385_c0_seq1, GrLcomp92446_c0_seq1, GrLcomp92446_c0_seq3, GrLcomp92482_c0_seq1, GrLcomp92637_c0_seq1, GrLcomp92645_c0_seq1, GrLcomp92645_c0_seq2, GrLcomp92656_c0_seq1, GrLcomp92712_c0_seq1, GrLcomp92712_c0_seq2, GrLcomp92712_c0_seq3, GrLcomp92768_c0_seq1, GrLcomp92768_c0_seq2, GrLcomp92770_c0_seq1, GrLcomp92824_c0_seq1, GrLcomp92834_c0_seq1, GrLcomp92834_c0_seq2, GrLcomp92869_c0_seq1, GrLcomp92941_c0_seq1, GrLcomp92941_c0_seq2, GrLcomp92941_c0_seq4, GrLcomp93061_c0_seq1, GrLcomp93061_c0_seq2, GrLcomp93101_c0_seq1, GrLcomp93116_c0_seq1, GrLcomp93135_c0_seq1, GrLcomp93135_c0_seq3, GrLcomp93166_c0_seq1, GrLcomp93166_c0_seq2, GrLcomp93242_c0_seq1, GrLcomp93247_c0_seq1, GrLcomp93247_c0_seq3, GrLcomp93403_c0_seq1, GrLcomp93403_c0_seq2, GrLcomp93474_c0_seq1, GrLcomp93474_c0_seq2, GrLcomp93474_c0_seq3, GrLcomp93505_c0_seq1, GrLcomp93505_c0_seq2, GrLcomp93505_c0_seq3, GrLcomp93512_c0_seq1, GrLcomp93512_c0_seq2, GrLcomp93522_c0_seq1, GrLcomp93522_c0_seq2, GrLcomp93522_c0_seq3, GrLcomp93531_c0_seq1, GrLcomp93583_c0_seq1, GrLcomp93622_c0_seq1, GrLcomp93622_c0_seq10, GrLcomp93622_c0_seq11, GrLcomp93622_c0_seq12, GrLcomp93622_c0_seq13, GrLcomp93622_c0_seq14, GrLcomp93622_c0_seq15, GrLcomp93622_c0_seq16, GrLcomp93622_c0_seq17, GrLcomp93622_c0_seq18, GrLcomp93622_c0_seq19, GrLcomp93622_c0_seq2, GrLcomp93622_c0_seq20, GrLcomp93622_c0_seq21, GrLcomp93622_c0_seq22, GrLcomp93622_c0_seq23, GrLcomp93622_c0_seq24, GrLcomp93622_c0_seq25, GrLcomp93622_c0_seq26, GrLcomp93622_c0_seq27, GrLcomp93622_c0_seq3, GrLcomp93622_c0_seq4, GrLcomp93622_c0_seq5, GrLcomp93622_c0_seq6, GrLcomp93622_c0_seq7, GrLcomp93622_c0_seq8, GrLcomp93622_c0_seq9, GrLcomp93635_c0_seq1, GrLcomp93644_c0_seq1, GrLcomp93676_c0_seq1, GrLcomp93676_c0_seq10, GrLcomp93676_c0_seq11, GrLcomp93676_c0_seq12, GrLcomp93676_c0_seq13, GrLcomp93676_c0_seq14, GrLcomp93676_c0_seq15, GrLcomp93676_c0_seq16, GrLcomp93676_c0_seq2, GrLcomp93676_c0_seq3, GrLcomp93676_c0_seq4, GrLcomp93676_c0_seq5, GrLcomp93676_c0_seq6, GrLcomp93676_c0_seq7, GrLcomp93676_c0_seq8, GrLcomp93676_c0_seq9, GrLcomp93699_c0_seq1, GrLcomp93699_c0_seq2, GrLcomp93700_c0_seq1, GrLcomp93700_c0_seq2, GrLcomp93729_c0_seq1, GrLcomp93729_c0_seq2, GrLcomp93754_c0_seq1, GrLcomp93754_c0_seq2, GrLcomp93754_c0_seq3, GrLcomp93754_c0_seq4, GrLcomp93810_c0_seq1, GrLcomp93810_c0_seq2, GrLcomp93818_c0_seq1, GrLcomp93837_c0_seq1, GrLcomp93921_c1_seq1, GrLcomp93929_c0_seq1, GrLcomp93929_c1_seq1, GrLcomp93936_c0_seq1, GrLcomp94158_c0_seq1, GrLcomp94193_c0_seq2, GrLcomp94193_c0_seq4, GrLcomp94193_c0_seq6, GrLcomp94255_c0_seq1, GrLcomp94308_c0_seq1, GrLcomp94342_c0_seq2, GrLcomp94342_c0_seq5, GrLcomp94361_c0_seq1, GrLcomp94361_c0_seq2, GrLcomp94370_c0_seq1, GrLcomp94397_c0_seq1, GrLcomp94531_c0_seq1, GrLcomp94541_c0_seq1, GrLcomp94541_c0_seq2, GrLcomp94541_c0_seq3, GrLcomp94572_c0_seq1, GrLcomp94674_c0_seq1, GrLcomp94674_c0_seq2, GrLcomp94674_c0_seq3, GrLcomp94681_c0_seq2, GrLcomp94681_c0_seq3, GrLcomp94715_c0_seq1, GrLcomp94725_c0_seq1, GrLcomp94749_c0_seq1, GrLcomp94749_c0_seq2, GrLcomp94749_c0_seq3, GrLcomp94749_c0_seq4, GrLcomp94810_c1_seq2, GrLcomp94810_c1_seq4, GrLcomp94842_c0_seq1, GrLcomp94851_c0_seq1, GrLcomp94911_c0_seq1, GrLcomp94911_c0_seq2, GrLcomp94911_c0_seq3, GrLcomp94911_c0_seq4, GrLcomp94911_c0_seq5, GrLcomp94911_c0_seq6, GrLcomp94911_c0_seq7, GrLcomp94911_c0_seq8, GrLcomp94916_c0_seq1, GrLcomp94916_c0_seq2, GrLcomp94949_c1_seq1, GrLcomp94949_c1_seq2, GrLcomp94970_c0_seq1, GrLcomp94970_c0_seq2, GrLcomp94970_c0_seq3, GrLcomp95030_c0_seq1, GrLcomp95051_c0_seq1, GrLcomp95051_c0_seq2, GrLcomp95051_c0_seq3, GrLcomp95051_c0_seq4, GrLcomp95051_c0_seq5, GrLcomp95051_c0_seq6, GrLcomp95051_c0_seq7, GrLcomp95051_c0_seq8, GrLcomp95097_c0_seq1, GrLcomp95112_c0_seq1, GrLcomp95116_c0_seq1, GrLcomp95116_c0_seq2, GrLcomp95153_c0_seq4, GrLcomp95153_c0_seq5, GrLcomp95153_c0_seq6, GrLcomp95162_c0_seq1, GrLcomp95162_c0_seq2, GrLcomp95194_c0_seq1, GrLcomp95236_c0_seq1, GrLcomp95237_c0_seq1, GrLcomp95246_c0_seq1, GrLcomp95279_c0_seq1, GrLcomp95279_c0_seq2, GrLcomp95279_c0_seq3, GrLcomp95323_c0_seq1, GrLcomp95378_c0_seq1, GrLcomp95378_c0_seq2, GrLcomp95378_c0_seq3, GrLcomp95438_c0_seq1, GrLcomp95438_c0_seq3, GrLcomp95461_c0_seq1, GrLcomp95467_c0_seq2, GrLcomp95467_c0_seq3, GrLcomp95467_c0_seq4, GrLcomp95467_c0_seq6, GrLcomp95467_c0_seq7, GrLcomp95467_c0_seq8, GrLcomp95490_c0_seq1, GrLcomp95490_c0_seq2, GrLcomp95501_c0_seq1, GrLcomp95501_c0_seq2, GrLcomp95559_c0_seq1, GrLcomp95567_c0_seq1, GrLcomp95570_c0_seq1, GrLcomp95698_c0_seq1, GrLcomp95698_c0_seq2, GrLcomp95711_c0_seq1, GrLcomp95717_c0_seq1, GrLcomp95742_c0_seq1, GrLcomp95766_c0_seq1, GrLcomp95766_c0_seq2, GrLcomp95788_c0_seq1, GrLcomp95788_c0_seq2, GrLcomp95873_c0_seq1, GrLcomp95873_c0_seq2, GrLcomp95877_c0_seq1, GrLcomp95881_c0_seq1, GrLcomp95897_c0_seq1, GrLcomp95918_c0_seq1, GrLcomp95941_c0_seq1, GrLcomp95941_c0_seq10, GrLcomp95941_c0_seq11, GrLcomp95941_c0_seq12, GrLcomp95941_c0_seq13, GrLcomp95941_c0_seq14, GrLcomp95941_c0_seq15, GrLcomp95941_c0_seq16, GrLcomp95941_c0_seq17, GrLcomp95941_c0_seq18, GrLcomp95941_c0_seq2, GrLcomp95941_c0_seq3, GrLcomp95941_c0_seq4, GrLcomp95941_c0_seq5, GrLcomp95941_c0_seq6, GrLcomp95941_c0_seq7, GrLcomp95941_c0_seq8, GrLcomp95941_c0_seq9, GrLcomp95952_c0_seq1, GrLcomp95959_c0_seq1, GrLcomp96064_c0_seq1, GrLcomp96139_c0_seq1, GrLcomp96139_c0_seq2, GrLcomp96140_c0_seq1, GrLcomp96242_c0_seq1, GrLcomp96242_c0_seq2, GrLcomp96260_c0_seq1, GrLcomp96264_c0_seq1, GrLcomp96343_c0_seq1, GrLcomp96359_c0_seq1, GrLcomp96360_c0_seq1, GrLcomp96437_c0_seq1, GrLcomp96584_c0_seq1, GrLcomp96600_c0_seq1, GrLcomp96600_c0_seq3, GrLcomp96753_c0_seq1, GrLcomp96770_c0_seq1, GrLcomp96783_c0_seq1, GrLcomp96783_c0_seq2, GrLcomp96783_c0_seq3, GrLcomp96783_c0_seq4, GrLcomp96857_c0_seq1, GrLcomp96876_c0_seq1, GrLcomp96899_c0_seq1, GrLcomp96970_c0_seq1, GrLcomp96975_c0_seq1, GrLcomp97016_c0_seq1, GrLcomp97017_c0_seq1, GrLcomp97017_c0_seq2, GrLcomp97017_c0_seq3, GrLcomp97017_c0_seq4, GrLcomp97027_c0_seq1, GrLcomp97103_c0_seq1, GrLcomp97121_c0_seq1, GrLcomp97123_c0_seq1, GrLcomp97126_c0_seq4, GrLcomp97126_c0_seq5, GrLcomp97129_c0_seq1, GrLcomp97129_c0_seq10, GrLcomp97129_c0_seq11, GrLcomp97129_c0_seq12, GrLcomp97129_c0_seq13, GrLcomp97129_c0_seq3, GrLcomp97129_c0_seq4, GrLcomp97129_c0_seq5, GrLcomp97129_c0_seq6, GrLcomp97129_c0_seq8, GrLcomp97129_c0_seq9, GrLcomp971789_c0_seq1, GrLcomp97193_c0_seq1, GrLcomp97200_c0_seq1, GrLcomp97200_c0_seq2, GrLcomp97208_c0_seq1, GrLcomp97208_c0_seq2, GrLcomp97208_c0_seq3, GrLcomp97208_c0_seq5, GrLcomp97208_c0_seq6, GrLcomp97208_c0_seq7, GrLcomp97208_c0_seq8, GrLcomp97230_c0_seq1, GrLcomp97230_c0_seq2, GrLcomp97230_c0_seq3, GrLcomp97230_c0_seq4, GrLcomp97263_c0_seq1, GrLcomp97263_c0_seq2, GrLcomp97334_c3_seq1, GrLcomp97334_c3_seq2, GrLcomp97352_c0_seq1, GrLcomp97352_c0_seq2, GrLcomp97364_c0_seq1, GrLcomp97408_c0_seq1, GrLcomp97410_c0_seq1, GrLcomp97441_c0_seq1, GrLcomp97456_c0_seq1, GrLcomp97456_c0_seq2, GrLcomp97486_c0_seq1, GrLcomp97486_c0_seq2, GrLcomp97486_c0_seq5, GrLcomp97515_c0_seq1, GrLcomp97524_c0_seq1, GrLcomp97578_c0_seq1, GrLcomp97578_c0_seq2, GrLcomp97578_c0_seq4, GrLcomp97591_c0_seq1, GrLcomp97591_c0_seq2, GrLcomp97612_c0_seq1, GrLcomp97626_c0_seq1, GrLcomp97661_c0_seq1, GrLcomp97756_c0_seq1, GrLcomp97816_c1_seq1, GrLcomp97840_c0_seq1, GrLcomp97840_c0_seq2, GrLcomp97840_c0_seq3, GrLcomp97847_c0_seq1, GrLcomp97847_c0_seq2, GrLcomp97847_c0_seq3, GrLcomp97847_c0_seq4, GrLcomp97927_c0_seq1, GrLcomp97944_c0_seq1, GrLcomp97955_c0_seq1, GrLcomp97960_c0_seq1, GrLcomp97960_c0_seq2, GrLcomp97965_c0_seq1, GrLcomp98005_c0_seq1, GrLcomp98005_c0_seq2, GrLcomp98005_c0_seq3, GrLcomp98005_c0_seq4, GrLcomp98005_c0_seq5, GrLcomp98005_c0_seq6, GrLcomp98041_c0_seq1, GrLcomp98044_c0_seq1, GrLcomp98044_c0_seq2, GrLcomp98049_c0_seq1, GrLcomp98060_c0_seq2, GrLcomp98060_c0_seq4, GrLcomp98117_c0_seq1, GrLcomp98145_c0_seq1, GrLcomp98159_c0_seq1, GrLcomp98159_c0_seq2, GrLcomp98179_c0_seq1, GrLcomp98221_c0_seq1, GrLcomp98231_c0_seq1, GrLcomp98237_c0_seq1, GrLcomp98237_c0_seq2, GrLcomp98251_c0_seq1, GrLcomp98251_c0_seq3, GrLcomp98310_c0_seq1, GrLcomp98311_c0_seq1, GrLcomp98311_c0_seq2, GrLcomp98344_c0_seq1, GrLcomp98344_c0_seq2, GrLcomp98344_c0_seq3, GrLcomp98349_c0_seq1, GrLcomp98378_c1_seq1, GrLcomp98378_c1_seq2, GrLcomp98428_c0_seq1, GrLcomp98428_c0_seq2, GrLcomp98428_c0_seq3, GrLcomp98428_c0_seq4, GrLcomp98428_c0_seq5, GrLcomp98441_c0_seq1, GrLcomp98441_c0_seq2, GrLcomp98491_c0_seq1, GrLcomp98518_c1_seq1, GrLcomp98537_c0_seq1, GrLcomp98549_c0_seq1, GrLcomp98620_c0_seq1, GrLcomp98620_c0_seq2, GrLcomp98700_c0_seq1, GrLcomp98700_c0_seq10, GrLcomp98700_c0_seq11, GrLcomp98700_c0_seq12, GrLcomp98700_c0_seq13, GrLcomp98700_c0_seq14, GrLcomp98700_c0_seq15, GrLcomp98700_c0_seq16, GrLcomp98700_c0_seq4, GrLcomp98700_c0_seq5, GrLcomp98700_c0_seq9, GrLcomp98712_c0_seq1, GrLcomp98727_c0_seq1, GrLcomp98727_c0_seq2, GrLcomp98799_c0_seq1, GrLcomp98799_c0_seq2, GrLcomp98799_c0_seq3, GrLcomp98799_c0_seq4, GrLcomp98799_c0_seq5, GrLcomp98819_c0_seq1, GrLcomp98819_c0_seq2, GrLcomp98819_c0_seq3, GrLcomp98819_c0_seq4, GrLcomp98862_c0_seq1, GrLcomp98864_c0_seq1, GrLcomp98874_c0_seq1, GrLcomp98920_c0_seq1, GrLcomp98920_c0_seq2, GrLcomp98920_c0_seq3, GrLcomp98920_c0_seq4, GrLcomp98954_c0_seq1, GrLcomp98958_c0_seq1, GrLcomp98975_c1_seq7, GrLcomp99064_c0_seq1, GrLcomp99064_c0_seq2, GrLcomp99064_c0_seq3, GrLcomp99068_c0_seq1, GrLcomp99068_c0_seq2, GrLcomp99074_c0_seq1, GrLcomp99153_c0_seq1, GrLcomp99153_c0_seq2, GrLcomp99155_c1_seq1, GrLcomp99199_c0_seq1, GrLcomp99212_c0_seq1, GrLcomp99212_c0_seq2, GrLcomp99212_c0_seq3, GrLcomp99212_c0_seq4, GrLcomp99251_c0_seq1, GrLcomp99251_c0_seq2, GrLcomp99251_c0_seq3, GrLcomp99318_c0_seq1, GrLcomp99333_c0_seq1, GrLcomp99333_c0_seq2, GrLcomp99333_c0_seq3, GrLcomp99333_c0_seq4, GrLcomp99351_c0_seq1, GrLcomp99361_c0_seq1, GrLcomp99419_c0_seq1, GrLcomp99419_c0_seq2, GrLcomp99429_c0_seq1, GrLcomp99429_c0_seq2, GrLcomp99440_c0_seq1, GrLcomp99440_c0_seq2, GrLcomp99440_c0_seq3, GrLcomp99440_c0_seq4, GrLcomp99449_c0_seq1, GrLcomp99467_c0_seq1, GrLcomp99467_c0_seq2, GrLcomp99540_c0_seq1, GrLcomp99566_c0_seq2, GrLcomp99566_c0_seq3, GrLcomp99566_c0_seq4, GrLcomp99566_c0_seq5, GrLcomp99566_c0_seq6, GrLcomp99585_c0_seq1, GrLcomp99585_c0_seq2, GrLcomp99585_c0_seq3, GrLcomp99693_c0_seq1, GrLcomp99693_c0_seq2, GrLcomp99693_c0_seq3, GrLcomp99693_c0_seq4, GrLcomp997450_c0_seq1, GrLcomp99770_c1_seq1, GrLcomp99788_c0_seq1, GrLcomp99887_c0_seq1, GrLcomp99887_c0_seq2, GrLcomp99935_c0_seq1, GrLcomp99982_c0_seq1, GrLcomp99982_c0_seq2, GrLcomp99983_c0_seq1, GrLcomp99983_c0_seq2
Oryza sativa Japonica Group genes: CPK13, CPK5, RBOHE, RBOHF